Prephenate biosynthesis in Acidihalobacter prosperus

Class: Metabolic intermediate biosynthesis. Proteins placed by automatic annotation (unreviewed entries).

Sub-pathway: prephenate from chorismate
Step 1 of 1: chorismate mutase (EC 5.4.99.5); prephenate dehydratase (EC 4.2.1.51). Genes: Thpro_020191 (A0A1A6C7E8)
  chorismate = prephenate [RHEA:13897]
  prephenate + H(+) = 3-phenylpyruvate + CO2 + H2O [RHEA:21648]
